Chlorella Ohadii GEM (fayazsoleymani/c_ohadii_GEM): 6-hydroxymethyl-dihydropterin diphosphate biosynthesis I
Organism: Chlorella ohadii
3 reactions and 5 genes.

1. protein N-terminal glutamine amidohydrolase, EC 3.5.1.122
   L-Glutaminyl-Peptides + H2O => ammonium + L-Glutamyl-Peptides  (cytoplasm)
   Genes: KAI7844329.1
   KEGG R11560

2. dihydroquercetin 4-reductase;(+)-taxifolin 4-reductase, EC 1.1.1.219
   2 H+ + NADPH + (+)-taxifolin => (2R,3S,4S)-leucocyanidin + NADP+  (endoplasmicReticulum)
   Genes: KAI7843560.1
   KEGG R03636

3. prolinemdashtRNA ligase, EC 6.1.1.15
   PRO-tRNAs + L-proline + ATP => AMP + Charged-PRO-tRNAs + diphosphate  (cytoplasm)
   Genes: KAI7835554.1 and KAI7837371.1 and KAI7845298.1
   KEGG R03661

Genes: KAI7844329.1, KAI7843560.1, KAI7835554.1, KAI7837371.1, KAI7845298.1